UMP biosynthesis via de novo pathway in Sulfurovum lithotrophicum

Class: Pyrimidine metabolism. Proteins placed by automatic annotation (unreviewed entries).

Sub-pathway: (S)-dihydroorotate from bicarbonate
Step 1 of 3: carbamoyl-phosphate synthase (glutamine-hydrolyzing) (EC 6.3.5.5); glutaminase (EC 3.5.1.2). Genes: carA (YH65_10175, A0A7U4M2K7)
  hydrogencarbonate + L-glutamine + 2 ATP + H2O = carbamoyl phosphate + L-glutamate + 2 ADP + phosphate + 2 H(+) [RHEA:18633]
  L-glutamine + H2O = L-glutamate + NH4(+) [RHEA:15889]
Step 1 of 3: carbamoyl-phosphate synthase (glutamine-hydrolyzing) (EC 6.3.5.5); carbamoyl-phosphate synthase (ammonia) (EC 6.3.4.16). Genes: carB (YH65_04470, A0A7U4M0S9)
  hydrogencarbonate + L-glutamine + 2 ATP + H2O = carbamoyl phosphate + L-glutamate + 2 ADP + phosphate + 2 H(+) [RHEA:18633]
  hydrogencarbonate + NH4(+) + 2 ATP = carbamoyl phosphate + 2 ADP + phosphate + 2 H(+) [RHEA:18029]
Step 2 of 3: aspartate carbamoyltransferase (EC 2.1.3.2). Genes: pyrB (YH65_01830, A0A7U4LZV3)
  carbamoyl phosphate + L-aspartate = N-carbamoyl-L-aspartate + phosphate + H(+) [RHEA:20013]
Step 3 of 3: dihydroorotase (EC 3.5.2.3). Genes: pyrC (YH65_09225, A0A7U4RR96)
  (S)-dihydroorotate + H2O = N-carbamoyl-L-aspartate + H(+) [RHEA:24296]

Sub-pathway: orotate from (S)-dihydroorotate (quinone route)
Step 1 of 1: dihydroorotate dehydrogenase (quinone) (EC 1.3.5.2). Genes: pyrD (YH65_07600, A0A7U4M1Q7)
  (S)-dihydroorotate + a quinone = orotate + a quinol [RHEA:30187]

Sub-pathway: UMP from orotate
Step 1 of 2: orotate phosphoribosyltransferase (EC 2.4.2.10). Genes: pyrE (YH65_00180, A0A7U4LZD7)
  orotidine 5'-phosphate + diphosphate = orotate + 5-phospho-alpha-D-ribose 1-diphosphate [RHEA:10380]
Step 2 of 2: orotidine-5'-phosphate decarboxylase (EC 4.1.1.23). Genes: pyrF (YH65_05115, A0A7U4M0W9)
  orotidine 5'-phosphate + H(+) = UMP + CO2 [RHEA:11596]
